One subsystem of pAo_NRRL_5589 (panAsp-GEM), a genome-scale metabolic model of Aspergillus oryzae: 49 reactions and 112 genes.

1. UDP-N-acetylglucosamine pyrophosphorylase, EC 2.7.7.23
   N-acetyl-D-glucosamine 1-phosphate + UTP ⇌ diphosphate + UDP-N-acetyl-D-glucosamine  (cytoplasm)
   Genes: cluster_7119

2. UDP-glucose 4-epimerase, EC 5.1.3.7
   UDP-N-acetyl-D-glucosamine ⇌ UDP-N-acetyl-D-galactosamine  (cytoplasm)
   Genes: cluster_11350 or cluster_9789

3. Chitin synthase, EC 2.4.1.16
   UDP-N-acetyl-D-glucosamine → chitin + UDP  (cytoplasm)
   Genes: cluster_1019 or cluster_1371 or cluster_1915 or cluster_355 or cluster_459 or cluster_497 or cluster_948

4. Chitinase, EC 3.2.1.14
   2 chitin + H2O → chitobiose  (cytoplasm)
   Genes: cluster_10481 or cluster_2255 or cluster_2282 or cluster_2472 or cluster_2677 or cluster_2980 or cluster_3017 or cluster_9135 or cluster_9473

5. Beta-N-acetylglucosaminidase, EC 3.2.1.52
   chitobiose + H2O → 2 N-acetyl-D-glucosamine  (cytoplasm)
   Genes: cluster_1291

6. N-acetylglucosamine kinase, EC 2.7.1.59
   ATP + N-acetyl-D-glucosamine → ADP + N-acetyl-D-glucosamine 6-phosphate  (cytoplasm)
   Genes: cluster_4961

7. N-acetylglucosamine-6-phosphate deacetylase, EC 3.5.1.25
   H2O + N-acetyl-D-glucosamine 6-phosphate → acetate + D-glucosamine 6-phosphate  (cytoplasm)
   Genes: cluster_9916

8. Glucosamine-6-phosphate deaminase, EC 3.5.99.6
   D-glucosamine 6-phosphate + H2O → beta-D-fructofuranose 6-phosphate + NH3  (cytoplasm)
   Genes: cluster_11415

9. Chitinase, EC 3.2.1.14
   chitin + H2O → N-acetyl-D-glucosamine  (cytoplasm)
   Genes: cluster_10481 or cluster_2255 or cluster_2282 or cluster_2472 or cluster_2677 or cluster_2980 or cluster_3017 or cluster_9135 or cluster_9473

10. Chitin deacetylase, EC 3.5.1.41
   chitin + H2O → acetate + chitosan  (cytoplasm)
   Genes: cluster_15147 or cluster_3356

11. Chitosanase, EC 3.2.1.132
   chitosan → D-glucosamine  (cytoplasm)
   Genes: cluster_11073

12. Hexokinase, EC 2.7.1.1
   ATP + D-glucosamine → ADP + D-glucosamine 6-phosphate  (cytoplasm)
   Genes: cluster_2990 or cluster_3368 or cluster_3971 or cluster_5714 or cluster_7071

13. 1,3-beta-glucan synthase, EC 2.4.1.34
   UDP-glucose → 1,3-beta-D-glucan + UDP  (cytoplasm)
   Genes: cluster_158 or (cluster_93 and cluster_7531)

14. Exo-beta-1,3-glucanase, EC 3.2.1.58
   1,3-beta-D-glucan → alpha-D-glucose  (cytoplasm)
   Genes: cluster_809

15. Endoglucanase, EC 3.2.1.4
   cellulose → 1,3-beta-D-glucan  (extracellular)
   Genes: cluster_10656 or cluster_11046 or cluster_14827 or cluster_6669 or cluster_7843

16. Exo-beta-1,3-glucanase, EC 3.2.1.58
   1,3-beta-D-glucan → alpha-D-glucose  (extracellular)
   Genes: cluster_214 or cluster_2563 or cluster_2709 or cluster_3375

17. Cellulose 1,4-beta-cellobiosidase, EC 3.2.1.91
   6 cellulose + 6 H2O → cellobiose + cellotriose + D-glucose  (extracellular)
   Genes: cluster_463 or cluster_7389 or cluster_8424

18. Endoglucanase, EC 3.2.1.4
   cellobiose → 2 1,3-beta-D-glucan  (extracellular)
   Genes: cluster_10656 or cluster_11046 or cluster_14827 or cluster_6669 or cluster_7843

19. Beta-glucosidase, EC 3.2.1.21
   cellobiose + H2O → 2 beta-D-glucose  (extracellular)
   Genes: cluster_1145 or cluster_2612 or cluster_3061 or cluster_3986 or cluster_5342

20. Cellobiose dehydrogenase, EC 1.1.99.18
   cellobiose ⇌ cellobiono-1,5-lactone + 2 hydrogen  (extracellular)
   Genes: cluster_10235 or cluster_3286

21. Beta-glucosidase, EC 3.2.1.21
   cellobiose + H2O → 2 beta-D-glucose  (cytoplasm)
   Genes: cluster_2603 or cluster_269 or cluster_3320 or cluster_3664 or cluster_430 or cluster_443 or cluster_51 or cluster_793 or cluster_8594

22. Cellobiose dehydrogenase, EC 1.1.99.18
   cellobiose ⇌ cellobiono-1,5-lactone + 2 hydrogen  (cytoplasm)
   Genes: cluster_10989 or cluster_2664 or cluster_7046

23. Glucoamylase, EC 3.2.1.3
   glycogen → alpha-D-glucose  (extracellular)
   Genes: cluster_1983 or cluster_3889 or cluster_5444

24. Glucoamylase, EC 3.2.1.3
   starch → alpha-D-glucose  (extracellular)
   Genes: cluster_1983 or cluster_3889 or cluster_5444

25. Glycogen synthase, EC 2.4.1.11
   UDP-glucose → glycogenin + UDP  (cytoplasm)
   Genes: cluster_1960

26. 1,4-alpha-glucan branching enzyme, EC 2.4.1.18
   glycogenin → glycogen  (cytoplasm)
   Genes: cluster_1211

27. Glycogen phosphorylase, EC 2.4.1.1
   glycogen + phosphate → alpha-D-glucose 1-phosphate + limited dextrin-[glycogen phosphorylase]  (cytoplasm)
   Genes: cluster_2911

28. Amylo-1,6-glucosidase, EC 3.2.1.33
   limited dextrin-[glycogen phosphorylase] + H2O → limited dextrin-[debranched glycogen phosphorylase] + maltotetraose  (cytoplasm)
   Genes: cluster_84

29. Glycogen phosphorylase, EC 2.4.1.1
   maltotetraose + phosphate → alpha-D-glucose 1-phosphate + maltotriose  (cytoplasm)
   Genes: cluster_2911

30. Alpha-glucosidase, EC 3.2.1.20
   H2O + maltotriose → alpha-D-glucose + maltose  (cytoplasm)
   Genes: cluster_254 or cluster_3028 or cluster_569 or cluster_6354 or cluster_808

31. Amylo-1,6-glucosidase, EC 2.4.1.25
   maltose + maltotriose → beta-D-glucose + maltotetraose  (cytoplasm)
   Genes: cluster_84

32. Alpha-amylase, EC 3.2.1.1
   glycogen → alpha-D-glucose  (cytoplasm)
   Genes: cluster_1345 or cluster_1983

33. Exo-polygalacturonase, EC 3.2.1.67
   H2O + pectate → D-galacturonate  (extracellular)
   Genes: cluster_1612

34. D-Galacturonate reductase, EC 1.1.1.19
   D-galacturonate + NADPH ⇌ L-galactonate + NADP(+)  (cytoplasm)

35. L-Galactonate dehydratase, EC 4.2.1.-
   L-galactonate → H2O + L-threo-3-deoxy-hexulosonate  (cytoplasm)

36. L-threo-3-deoxy-hexulosonate aldolase, EC 4.1.2.-
   L-threo-3-deoxy-hexulosonate ⇌ L-glyceraldehyde + pyruvate  (cytoplasm)

37. Glyceraldehyde reductase, EC 1.1.1.21
   L-glyceraldehyde + NADPH → glycerol + NADP(+)  (cytoplasm)

38. Chitinase, EC 3.2.1.14
   2 chitin + H2O → chitobiose  (extracellular)
   Genes: cluster_1060 or cluster_1247 or cluster_9381

39. Beta-N-acetylglucosaminidase, EC 3.2.1.52
   chitobiose + H2O → 2 N-acetyl-D-glucosamine  (extracellular)
   Genes: cluster_5977

40. Chitinase, EC 3.2.1.14
   chitin + H2O → N-acetyl-D-glucosamine  (extracellular)
   Genes: cluster_1060 or cluster_1247 or cluster_9381

41. Chitin deacetylase, EC 3.5.1.41
   chitin + H2O → acetate + chitosan  (extracellular)
   Genes: cluster_3356

42. Chitosanase, EC 3.2.1.132
   chitosan → D-glucosamine  (extracellular)
   Genes: cluster_10982

43. Alpha-amylase, EC 3.2.1.1
   starch → alpha-D-glucose  (cytoplasm)
   Genes: cluster_1345 or cluster_1983

44. Mannosyl-oligosaccharide 1,2-alpha-mannosidase, EC 3.2.1.113
   mannans + H2O → D-mannose  (cytoplasm)
   Genes: cluster_1538 or cluster_1860 or cluster_3288 or cluster_5483 or cluster_725 or cluster_7888 or cluster_973

45. Beta-mannosidase, EC 3.2.1.25
   mannans + H2O → D-mannose  (extracellular)
   Genes: cluster_3237

46. Endo-polygalacturonase, EC 3.2.1.15
   pectate → D-galacturonate  (extracellular)
   Genes: cluster_3402 or cluster_6596 or cluster_8369

47. Alpha-L-arabinofuranosidase, EC 3.2.1.55
   alpha-L-arabinan → L-arabinose  (extracellular)
   Genes: cluster_10312 or cluster_1870 or cluster_3452 or cluster_5448 or cluster_7612 or cluster_8116 or cluster_884

48. Beta-xylosidase, EC 3.2.1.37
   xylans → D-xylose  (extracellular)
   Genes: cluster_12537 or cluster_13201 or cluster_2800 or cluster_3181 or cluster_3615 or cluster_3666 or cluster_7785

49. Beta-xylosidase, EC 3.2.1.37
   xylans → D-xylose  (cytoplasm)
   Genes: cluster_12644 or cluster_635

Subsystem: Polysaccharide metabolism (Starch, Cellulose, Chitin, and Xylan)